Organism: Lonicera japonica
Source: MapMan bin assignment (PLAZA 5.0)

Component THOC1/HPR1 (3):
Lj9C658T8 Lj9C658T10 Lj9A658T58

Component THOC2/Tho2 (2):
Lj3C862T8, Lj3P862T26

Component THOC3/Tex1 (1):
Lj8A182T68

Component THOC5 (1):
Lj4A59T44

Component THOC6 (2):
Lj7C679G14, Lj7A540G53

Component THOC7 (1):
Lj2P827T12

MapMan bin: RNA processing > messenger ribonucleoparticle (mRNP) export > TREX/THO mRNP trafficking complex > THO subcomplex
Identifier: 16.10.1.1
Parent bin: RNA processing > messenger ribonucleoparticle (mRNP) export > TREX/THO mRNP trafficking complex
Child terms with annotated genes: RNA processing > messenger ribonucleoparticle (mRNP) export > TREX/THO mRNP trafficking complex > THO subcomplex > component THOC1/HPR1 (3); RNA processing > messenger ribonucleoparticle (mRNP) export > TREX/THO mRNP trafficking complex > THO subcomplex > component THOC2/Tho2 (2); RNA processing > messenger ribonucleoparticle (mRNP) export > TREX/THO mRNP trafficking complex > THO subcomplex > component THOC3/Tex1 (1); RNA processing > messenger ribonucleoparticle (mRNP) export > TREX/THO mRNP trafficking complex > THO subcomplex > component THOC5 (1); RNA processing > messenger ribonucleoparticle (mRNP) export > TREX/THO mRNP trafficking complex > THO subcomplex > component THOC6 (2); RNA processing > messenger ribonucleoparticle (mRNP) export > TREX/THO mRNP trafficking complex > THO subcomplex > component THOC7 (1)
